Fatty acid biosynthesis in Chryseobacterium populi

Class: Lipid metabolism. Proteins placed by automatic annotation (unreviewed entries).

Member: beta-ketoacyl-[acyl-carrier-protein] synthase III (EC 2.3.1.180). Genes: fabH (PMI13_01247, J3CLP6)
  malonyl-[ACP] + acetyl-CoA + H(+) = 3-oxobutanoyl-[ACP] + CO2 + CoA [RHEA:12080]
Member: 3-oxoacyl-[acyl-carrier-protein] reductase (EC 1.1.1.100). Genes: PMI13_00631 (J3CNB0)
  a (3R)-hydroxyacyl-[ACP] + NADP(+) = a 3-oxoacyl-[ACP] + NADPH + H(+) [RHEA:17397]
Member: beta-ketoacyl-[acyl-carrier-protein] synthase I (EC 2.3.1.41); beta-ketoacyl-[acyl-carrier-protein] synthase II (EC 2.3.1.179). Genes: PMI13_03889 (J3CBB8), PMI13_00376 (J3CP42)
  a fatty acyl-[ACP] + malonyl-[ACP] + H(+) = a 3-oxoacyl-[ACP] + holo-[ACP] + CO2 [RHEA:22836]
  (9Z)-hexadecenoyl-[ACP] + malonyl-[ACP] + H(+) = 3-oxo-(11Z)-octadecenoyl-[ACP] + holo-[ACP] + CO2 [RHEA:55040]
Other members. Genes: acpP (PMI13_03890, J2JJS6), PMI13_02083 (J2T294)
